YL32 (AGStecher/OMM12-Resource): mevalonate pathway IV (archaea)
Organism: Enterocloster clostridioformis
4 reactions and 2 genes.

reaction | equation | compartment | EC | gene rule | PMID
rxn00178_c0: Acetyl-CoA:acetyl-CoA C-acetyltransferase | 2 Acetyl-CoA <-> CoA + Acetoacetyl-CoA | cytosol | 2.3.1.16, 2.3.1.9 | QQQ98115_1 or QQR01420_1 | -
rxn00830_c0: Isopentenyl-diphosphate delta3-delta2-isomerase | Isopentenyldiphosphate <-> DMAPP | cytosol | 5.3.3.2 | - | -
rxn00874_c0: butanoyl-CoA:acetyl-CoA C-butanoyltransferase | Acetyl-CoA + Butyryl-CoA <-> CoA + 3-Oxohexanoyl-CoA | cytosol | 2.3.1.9, 2.3.1.16 | QQQ98115_1 | -
rxn13773_c0: Isopentenyl phosphate isomerase | Isopentenyl phosphate <-> DMAP | cytosol | 5.3.3.2 | - | -